MapMan bin: Cellular respiration > oxidative phosphorylation > NADH dehydrogenase complex > non-core modules > component NDUFC1
Species: Tripterygium wilfordii
Database: MapMan bin assignment (PLAZA 5.0)
Identifier: 2.4.1.4.6
Parent bin: Cellular respiration > oxidative phosphorylation > NADH dehydrogenase complex > non-core modules

Genes assigned to this bin (2):
- TWI23G0263
- TWI59G0525
